Organism: Nitrosomonas cryotolerans ATCC 49181. Proteins placed by automatic annotation (unreviewed entries).

Sub-pathway: FMN from riboflavin (ATP route)
Step 1 of 1: riboflavin kinase (EC 2.7.1.26); FAD synthase (EC 2.7.7.2). Genes: SAMN02743940_0321 (A0A1N6FN27)
  riboflavin + ATP = FMN + ADP + H(+) [RHEA:14357]
  FMN + ATP + H(+) = FAD + diphosphate [RHEA:17237]

Pathway: FMN biosynthesis (cofactor biosynthesis) in Nitrosomonas cryotolerans ATCC 49181.
